Pathway: Insect hormone biosynthesis - Gasterosteus aculeatus (three-spined stickleback)
KEGG pathway gat00981
Organism: Gasterosteus aculeatus (three-spined stickleback) (Eukaryotes > Animals > Fishes > other Teleostei)
The steps and any description are KEGG's general ones. This genome's genes are matched to them by orthology.
Class: Metabolism > Metabolism of terpenoids and polyketides

## Reactions
2-trans,6-trans-Farnesal => Farnesoic acid. 2-trans,6-trans-Farnesal + NAD+ + H2O <=> Farnesoic acid + NADH + H+ (R08146, EC 1.2.1.3). Catalysed by aldehyde dehydrogenase (NAD+): 120810182, aldh3a2b (120821780), 120825857, 120826102, aldh16a1 (120827215).
Cholesterol => 7-Dehydrocholesterol. Cholesterol + Oxygen + NADH + H+ <=> 7-Dehydrocholesterol + NAD+ + 2 H2O (R11007, EC 1.14.19.21). Catalysed by cholesterol 7-desaturase: zgc:92275 (120831891).
Cholesterol => 7-Dehydrocholesterol. Cholesterol + Oxygen + NADPH + H+ <=> 7-Dehydrocholesterol + NADP+ + 2 H2O (R11008, EC 1.14.19.21). Catalysed by cholesterol 7-desaturase: zgc:92275.
